Mitochondrial Beta-Oxidation of Medium Chain Saturated Fatty Acids (SMP0063640, PW064618)

Organism: Mus musculus
Category: Metabolite Pathway / Metabolic
Propagated by homology from PW000172

Steps
1. Transport: Dodecanoic acid [Cytosol] => Dodecanoic acid [Mitochondrion]; transporter: Solute carrier family 25 member 44 (Slc25a44)
2. Coenzyme A + Adenosine triphosphate + Dodecanoic acid => Lauroyl-CoA + Adenosine monophosphate + Pyrophosphate; catalyst: Acyl-coenzyme A synthetase ACSM1, mitochondrial (Acsm1); EC 6.2.1.2; in Mitochondrial Matrix
3. Lauroyl-CoA + electron-transfer flavoprotein => (2E)-Dodecenoyl-CoA + Reduced electron-transfer flavoprotein; catalyst: Medium-chain specific acyl-CoA dehydrogenase, mitochondrial (Acadm); EC 1.3.8.7; in Mitochondrion
4. Decanoyl-CoA [Mitochondrial Inner Membrane] + Acetyl-CoA [Mitochondrial Matrix] => Coenzyme A [Mitochondrial Inner Membrane] + 3-Oxododecanoyl-CoA [Mitochondrial Inner Membrane]; catalyst: 3-ketoacyl-CoA thiolase, mitochondrial (Acaa2) in Mitochondrial Matrix, Trifunctional enzyme, mitochondrial (Hadha) in Mitochondrial Inner Membrane; EC 2.3.1.16
5. Octanoyl-CoA [Mitochondrial Matrix] + Acetyl-CoA [Mitochondrial Matrix] <=> Coenzyme A [Mitochondrial Inner Membrane] + 3-Oxodecanoyl-CoA [Mitochondrial Inner Membrane]; catalyst: 3-ketoacyl-CoA thiolase, mitochondrial (Acaa2) in Mitochondrial Matrix, Trifunctional enzyme, mitochondrial (Hadha) in Mitochondrial Inner Membrane; EC 2.3.1.16
6. Hexanoyl-CoA [Mitochondrial Matrix] + Acetyl-CoA [Mitochondrial Matrix] <=> Coenzyme A [Mitochondrial Inner Membrane] + 3-Oxooctanoyl-CoA [Mitochondrial Inner Membrane]; catalyst: Trifunctional enzyme, mitochondrial (Hadha) in Mitochondrial Inner Membrane, 3-ketoacyl-CoA thiolase, mitochondrial (Acaa2) in Mitochondrial Matrix; EC 2.3.1.16
7. 3-Hydroxydecanoyl-CoA [Mitochondrial Inner Membrane] <=> Water [Mitochondrial Matrix] + (2E)-Decenoyl-CoA [Mitochondrial Matrix]; catalyst: Trifunctional enzyme, mitochondrial (Hadha) in Mitochondrial Inner Membrane, Enoyl-CoA hydratase, mitochondrial (Echs1) in Mitochondrial Matrix
8. 3-Hydroxyoctanoyl-CoA [Mitochondrial Inner Membrane] <=> Water [Mitochondrial Matrix] + (2E)-Octenoyl-CoA [Mitochondrial Matrix]; catalyst: Enoyl-CoA hydratase, mitochondrial (Echs1) in Mitochondrial Matrix, Trifunctional enzyme, mitochondrial (Hadha) in Mitochondrial Inner Membrane
9. 3-Hydroxydodecanoyl-CoA [Mitochondrial Matrix] + NAD [Mitochondrial Inner Membrane] <=> 3-Oxododecanoyl-CoA [Mitochondrial Inner Membrane] + NADH [Mitochondrial Matrix] + Hydrogen Ion [Mitochondrial Inner Membrane]; catalyst: Trifunctional enzyme, mitochondrial (Hadha) in Mitochondrial Inner Membrane, Hydroxyacyl-coenzyme A dehydrogenase, mitochondrial (Hadh) in Mitochondrial Matrix
10. NAD [Mitochondrial Inner Membrane] + 3-Hydroxydecanoyl-CoA [Mitochondrial Inner Membrane] <=> 3-Oxodecanoyl-CoA [Mitochondrial Inner Membrane] + NADH [Mitochondrial Matrix] + Hydrogen Ion [Mitochondrial Inner Membrane]; catalyst: Hydroxyacyl-coenzyme A dehydrogenase, mitochondrial (Hadh) in Mitochondrial Matrix, Trifunctional enzyme, mitochondrial (Hadha) in Mitochondrial Inner Membrane
11. 3-Hydroxyoctanoyl-CoA [Mitochondrial Inner Membrane] + NAD [Mitochondrial Inner Membrane] <=> 3-Oxooctanoyl-CoA [Mitochondrial Inner Membrane] + NADH [Mitochondrial Matrix] + Hydrogen Ion [Mitochondrial Inner Membrane]; catalyst: Hydroxyacyl-coenzyme A dehydrogenase, mitochondrial (Hadh) in Mitochondrial Matrix, Trifunctional enzyme, mitochondrial (Hadha) in Mitochondrial Inner Membrane
12. electron-transfer flavoprotein + Decanoyl-CoA => (2E)-Decenoyl-CoA + Reduced electron-transfer flavoprotein; catalyst: Medium-chain specific acyl-CoA dehydrogenase, mitochondrial (Acadm); in Mitochondrion
13. electron-transfer flavoprotein + Octanoyl-CoA => Reduced electron-transfer flavoprotein + (2E)-Octenoyl-CoA; catalyst: Medium-chain specific acyl-CoA dehydrogenase, mitochondrial (Acadm); in Mitochondrion
14. 3-Hydroxydodecanoyl-CoA [Mitochondrial Matrix] <=> Water [Mitochondrial Matrix] + (2E)-Dodecenoyl-CoA [Mitochondrial Inner Membrane]; catalyst: Trifunctional enzyme, mitochondrial (Hadha) in Mitochondrial Inner Membrane, Enoyl-CoA hydratase, mitochondrial (Echs1) in Mitochondrial Matrix; EC 4.2.1.17

Linked pathways
Fatty Acid Elongation in Mitochondria (SMP0000054) via Dodecanoic acid; Citric Acid Cycle (SMP0000057) via Acetyl-CoA; Mitochondrial Beta-Oxidation of Long Chain Saturated Fatty Acids (SMP0000482) via Lauroyl-CoA; Mitochondrial Beta-Oxidation of Short Chain Saturated Fatty Acids (SMP0000480) via Hexanoyl-CoA; Fatty Acid Biosynthesis (SMP0000456) via Dodecanoic acid

Proteins
Hydroxyacyl-coenzyme A dehydrogenase, mitochondrial (Hadh, Q61425); Trifunctional enzyme subunit alpha, mitochondrial (Hadha, Q8BMS1); 3-ketoacyl-CoA thiolase, mitochondrial (Acaa2, Q8BWT1); Enoyl-CoA hydratase, mitochondrial (Echs1, Q8BH95); Medium-chain specific acyl-CoA dehydrogenase, mitochondrial (Acadm, P45952); Acyl-coenzyme A synthetase ACSM1, mitochondrial (Acsm1, Q91VA0); Solute carrier family 25 member 44 (Slc25a44, Q8BGF9)

Metabolites
(2E)-Decenoyl-CoA; (2E)-Dodecenoyl-CoA; (2E)-Octenoyl-CoA; 3-Hydroxydecanoyl-CoA; 3-Hydroxydodecanoyl-CoA; 3-Hydroxyoctanoyl-CoA; 3-Oxodecanoyl-CoA; 3-Oxododecanoyl-CoA; 3-Oxooctanoyl-CoA; Acetyl-CoA; Adenosine monophosphate; Adenosine triphosphate; Coenzyme A; Decanoyl-CoA; Dodecanoic acid; Hexanoyl-CoA; Hydrogen Ion; Lauroyl-CoA; NAD; NADH; Octanoyl-CoA; Pyrophosphate; Reduced electron-transfer flavoprotein; Water; electron-transfer flavoprotein

Summary
Beta-oxidation is the major degradative pathway for fatty acid esters in humans. Fatty acids and their CoA esters are found throughout the body, playing roles such as components of cellular lipids, regulators of enzymes and membrane channels, ligands for nuclear receptors, precursor molecules for hormones, and signalling molecules. Beta-oxidation occurs in the peroxisomes and mitochondria, the latter of which is depicted here. Whether beta-oxidation starts in the mitochondria or the peroxisome depends on the length of the fatty acid. Medium to long chain fatty acids go directly to the mitochondria, whereas very long chain fatty acids (>22 carbons) may be first metabolized down to octanyl-CoA in the peroxisomes and then transported to the mitochondria for the remainder of the oxidation. Beta-oxidation begins with activation of fatty acids by an acyl-coenzyme A synthetase. ATP is used to produce reactive fatty acyl adenylate that can then react with coenzyme A to produce a fatty acyl-CoA. Short and medium chain fatty acids can enter the mitochondria directly via diffusion where they are activated in the mitochondrial matrix by acyl-coenzyme A synthetases. In the first step of the beta-oxidation cycle, a double bond between C-2 and C-3 is formed, producing a trans-Δ2-enoyl-CoA. This is catalyzed by acyl-CoA-dehydrogenases in the mitochondria, which have forms specific to the different lengths of fatty acids. In the second step, enoyl CoA hydratase hydrates the newly formed double bond between C-2 and C-3, producing an L-beta-hydroxyacyl CoA. Next, L-beta-hydroxyacyl CoA dehydrogenase converts the hydroxyl group into a keto group, producing a beta-ketoacyl CoA. In the fourth and final step, the enzyme beta-ketothiolase cleaves the β-ketoacyl CoA and inserts the thiol group of another CoA between C-2 and C-3, reducing the acyl-CoA by 2 carbons and generating acetyl-CoA. The final two steps also have enzymatic forms specific to short chain fatty acids. Additionally, there is a trifunctional protein complex with enzymatic activity capable of performing all of the final 3 steps (hydratase, dehydrogenase, thiolase) in medium to very long chain fatty acids. This four step cycle repeats, removing 2 carbons from the fatty acid each time until it becomes acetyl-CoA. Acetyl-CoA is necessary for the citric acid cycle, among other cellular processes.

References
PMID 17028011, PMID 8973539, PMID 8685242, PMID 11470804, PMID 16141072